Alpha-ribazole biosynthesis in Halonotius terrestris

Class: Nucleoside biosynthesis. Proteins placed by automatic annotation (unreviewed entries).

Sub-pathway: alpha-ribazole from 5,6-dimethylbenzimidazole
Step 1 of 2: nicotinate-nucleotide--dimethylbenzimidazole phosphoribosyltransferase (EC 2.4.2.21). Genes: cobT (EGH24_08365, A0A8J8PBT8)
  5,6-dimethylbenzimidazole + nicotinate beta-D-ribonucleotide = alpha-ribazole 5'-phosphate + nicotinate + H(+) [RHEA:11196]
